Phosphatidylglycerol biosynthesis in Motacilla alba

Class: Phospholipid metabolism. Proteins placed by automatic annotation (unreviewed entries).

Sub-pathway: phosphatidylglycerol from CDP-diacylglycerol
Step 1 of 2: CDP-diacylglycerol--glycerol-3-phosphate 1-phosphatidyltransferase (EC 2.7.8.5). Genes: Pgs1 (MOTALB_R14409, A0A7K5C3M3)
  a CDP-1,2-diacyl-sn-glycerol + sn-glycerol 3-phosphate = a 1,2-diacyl-sn-glycero-3-phospho-(1'-sn-glycero-3'-phosphate) + CMP + H(+) [RHEA:12593]
